DTTP biosynthesis in Hoyosella altamirensis

Class: Pyrimidine metabolism. Proteins placed by automatic annotation (unreviewed entries).

Member: thymidylate synthase (EC 2.1.1.45). Genes: thyA (FHU29_000230, A0A839RI07)
  dUMP + (6R)-5,10-methylene-5,6,7,8-tetrahydrofolate = 7,8-dihydrofolate + dTMP [RHEA:12104]
Member: thymidylate synthase (FAD) (EC 2.1.1.148). Genes: thyX (FHU29_003016, A0A839RQ73)
  dUMP + (6R)-5,10-methylene-5,6,7,8-tetrahydrofolate + NADPH + H(+) = dTMP + (6S)-5,6,7,8-tetrahydrofolate + NADP(+) [RHEA:29043]
